Lipopolysaccharide biosynthesis - Lentisphaera profundi
KEGG pathway lpro00540
Organism: Lentisphaera profundi (Prokaryotes > Bacteria > Lentisphaerota > Lentisphaera)
Projected from a reference pathway through KEGG orthologs, so not all of it need apply to this organism.
Only part of this genome's gene assignments is listed here.
Class: Metabolism > Glycan biosynthesis and metabolism

[KDO2-lipid A biosynthesis, Raetz pathway, LpxL-LpxM type (module M00060, partly present)]
(1) UDP-N-acetyl-alpha-D-glucosamine => UDP-3-O-(3-hydroxytetradecanoyl)-N-acetylglucosamine. (3R)-3-Hydroxytetradecanoyl-[acyl-carrier protein] + UDP-N-acetyl-alpha-D-glucosamine <=> Acyl-carrier protein + UDP-3-O-(3-hydroxytetradecanoyl)-N-acetylglucosamine (R04567, EC 2.3.1.129). Catalysed by UDP-N-acetylglucosamine acyltransferase: lpxA (PQO03_21515).
(2) UDP-3-O-(3-hydroxytetradecanoyl)-N-acetylglucosamine => UDP-3-O-(3-hydroxytetradecanoyl)-D-glucosamine. UDP-3-O-(3-hydroxytetradecanoyl)-N-acetylglucosamine + H2O <=> UDP-3-O-(3-hydroxytetradecanoyl)-D-glucosamine + Acetate (R04587, EC 3.5.1.108). Catalysed by UDP-3-O-[3-hydroxymyristoyl] N-acetylglucosamine deacetylase: lpxC (PQO03_21505).
(3) UDP-3-O-(3-hydroxytetradecanoyl)-D-glucosamine => UDP-2,3-bis(3-hydroxytetradecanoyl)glucosamine. UDP-3-O-(3-hydroxytetradecanoyl)-D-glucosamine + (3R)-3-Hydroxytetradecanoyl-[acyl-carrier protein] <=> UDP-2,3-bis(3-hydroxytetradecanoyl)glucosamine + Acyl-carrier protein (R04550, EC 2.3.1.191). Catalysed by UDP-3-O-[3-hydroxymyristoyl] glucosamine N-acyltransferase: lpxD (PQO03_19385).
(4) UDP-2,3-bis(3-hydroxytetradecanoyl)glucosamine => Lipid X. UDP-2,3-bis(3-hydroxytetradecanoyl)glucosamine + H2O <=> UMP + Lipid X (R04549, EC 3.6.1.54). Catalysed by UDP-2,3-diacylglucosamine hydrolase: lpxI (PQO03_11405).
(5) UDP-2,3-bis(3-hydroxytetradecanoyl)glucosamine + Lipid X => Lipid A disaccharide. UDP-2,3-bis(3-hydroxytetradecanoyl)glucosamine + Lipid X <=> UDP + Lipid A disaccharide (R04606, EC 2.4.1.182). Catalysed by lipid-A-disaccharide synthase: lpxB (PQO03_21280).
(6) Lipid A disaccharide => 2,3,2'3'-Tetrakis(3-hydroxytetradecanoyl)-D-glucosaminyl-1,6-beta-D-glucosamine 1,4'-bisphosphate. ATP + Lipid A disaccharide <=> ADP + 2,3,2'3'-Tetrakis(3-hydroxytetradecanoyl)-D-glucosaminyl-1,6-beta-D-glucosamine 1,4'-bisphosphate (R04657, EC 2.7.1.130). Catalysed by tetraacyldisaccharide 4'-kinase: lpxK (PQO03_00580).
(7) 2,3,2'3'-Tetrakis(3-hydroxytetradecanoyl)-D-glucosaminyl-1,6-beta-D-glucosamine 1,4'-bisphosphate => 3-Deoxy-D-manno-octulosonyl-lipid IV(A). 2,3,2'3'-Tetrakis(3-hydroxytetradecanoyl)-D-glucosaminyl-1,6-beta-D-glucosamine 1,4'-bisphosphate + CMP-3-deoxy-D-manno-octulosonate <=> 3-Deoxy-D-manno-octulosonyl-lipid IV(A) + CMP (R04658, EC 2.4.99.12). Catalysed by 3-deoxy-D-manno-octulosonic-acid transferase: PQO03_21345.
(8) 3-Deoxy-D-manno-octulosonyl-lipid IV(A) => KDO2-lipid IVA. 3-Deoxy-D-manno-octulosonyl-lipid IV(A) + CMP-3-deoxy-D-manno-octulosonate <=> KDO2-lipid IVA + CMP (R05074, EC 2.4.99.13). Catalysed by 3-deoxy-D-manno-octulosonic-acid transferase: PQO03_21345.
(9) KDO2-lipid IVA => Lauroyl-KDO2-lipid IV(A). Dodecanoyl-[acyl-carrier protein] + KDO2-lipid IVA <=> Lauroyl-KDO2-lipid IV(A) + Acyl-carrier protein (R05146, EC 2.3.1.241). Catalysed by Kdo2-lipid IVA lauroyltransferase/acyltransferase: PQO03_06510, PQO03_17540.
(10) Lauroyl-KDO2-lipid IV(A) => KDO2-lipid A. Reaction R05075.

[Further reactions]
  Octadecanoyl-[acyl-carrier protein] + H. pylori KDO2-lipid IVA <=> Stearoyl-KDO2-lipid IVA + Acyl-carrier protein (R12193, EC 2.3.1.-). Catalysed by Kdo2-lipid IVA lauroyltransferase/acyltransferase: PQO03_06510, PQO03_17540.
  3-Deoxy-D-manno-octulosonyl-lipid IV(A) + CMP-3-deoxy-D-manno-octulosonate <=> Di[3-deoxy-D-manno-octulosonyl]-lipid IV(A) + CMP (R06285, EC 2.4.99.13). Catalysed by 3-deoxy-D-manno-octulosonic-acid transferase: PQO03_21345.

[Other genes on the map]
  PQO03_11110: glycosyltransferase family 9 protein [K02843; EC 2.4.99.24]
  waaF (PQO03_14605): lipopolysaccharide heptosyltransferase II [K02843; EC 2.4.99.24]
  PQO03_21185: lipopolysaccharide kinase InaA family protein [K02848; EC 2.7.1.235]
